Pathway: C-type lectin receptor signaling pathway - Tyto alba (Barn owl)
KEGG pathway tala04625
Organism: Tyto alba (Barn owl) (Eukaryotes > Animals > Birds > Strigiformes)
Projected from a reference pathway through KEGG orthologs, so not all of it need apply to this organism.
Class: Organismal Systems > Immune system

Interactions and regulation (reference wiring, genes placed by orthology):
Key: -> activation, -| inhibition, => induced expression, =| repressed expression, --- binding, -+- dissociation, ..> indirect effect, -/- lost interaction, ... state change.
LSP1 -> HRAS group (HRAS, KRAS, NRAS, MRAS, RRAS2) (phosphorylation, indirect effect)
HRAS group -> RAF1
RELB => IL12A group (IL12A, IL12B, 116964903 [IL12B], 122154921 [IL12B]); IL1B
Calcium cation -> CALML4 group (CALML4, CALM1, CALM2, CALM3, 116960114 [CALM])
CALML4 group -> PPP3CA group (PPP3CA, PPP3CC, PPP3CB, PPP3R1)
PPP3CA group -> NFATC1/NFATC2/NFATC3 (dephosphorylation)
NLRP6 -> 104365266 [CASP1]
RELB --- NFKB2
NFATC1/NFATC2/NFATC3 => 104359387 [IL2]; IL10; EGR2/EGR3; PTGS2
D-Mannose -> 104364152 [CLEC4L_M]
104364152 [CLEC4L_M] --- LSP1
LSP1 --- ARHGEF12
LSP1 -> SRC (indirect effect)
ARHGEF12 -> HRAS group; RHOA
RHOA -> PAK1 (indirect effect)
PAK1 -> RAF1 (phosphorylation)
RAF1 --- KSR1; PLK3
SRC -> RAF1 (phosphorylation)
116964871 [FCER1G]/122152515 [FCER1G] --- SYK
SYK -> CARD9
CARD9 --- BCL10
BCL10 --- 104366666 [MALT1] group (104366666 [MALT1], 104367396 [MALT1], 116964191 [MALT1], 122154656 [MALT1])
CBLB -| SYK (ubiquitination)
SYK -> PLCG2
SYK --- PTPN11/104368318 [PTPN11]
SYK -> MAP3K14 (phosphorylation, indirect effect)
PLCG2 -> D-myo-Inositol 1,4,5-trisphosphate; Diacylglycerol
D-myo-Inositol 1,4,5-trisphosphate -> ITPR1/ITPR2/ITPR3
MAP3K14 -> CHUK (phosphorylation)
CHUK -> NFKB2 (phosphorylation)
PRKCD -> MAPK1
PRKCD -> CARD9 (phosphorylation)
MAPK1 -> Hydrogen peroxide/Hydroxyl radical (indirect effect)
Hydrogen peroxide/Hydroxyl radical -> NLRP6
the complex of CARD9 + BCL10 + 104366666 [MALT1] group -> CHUK/IKBKB; MAPK13 group (MAPK13, MAPK11, MAPK14, MAPK12); MAPK9/MAPK10/MAPK8; MAPK1
MAPK1 -> JUN (phosphorylation)
MAPK9/MAPK10/MAPK8 -> JUN (phosphorylation)
MAPK13 group -> JUN (phosphorylation)
CHUK/IKBKB phosphorylates NFKBIA
NFKBIA -+- NFKB1
the complex of CARD9 + BCL10 + 104366666 [MALT1] group -> CASP8/104356172 [CASP8]; CHUK/IKBKB; MAPK13 group; MAPK9/MAPK10/MAPK8; MAPK1
CHUK/IKBKB phosphorylates NFKBIA
NFKBIA -+- NFKB1
JUN => IL12A group
NFKB1 => IL1B; IL6; IL12A group; IL10; IL23A
L-Fucose -> 104364152 [CLEC4L_M]
LSP1 --- IKBKE; CYLD/104365962 [CYLD]/122152634 [CYLD]
IKBKE -> STAT1 (phosphorylation)
IKBKE -| CYLD/104365962 [CYLD]/122152634 [CYLD] (phosphorylation)
MAPKAPK2 -> LSP1 (phosphorylation)
NFKB1 => IL6; IL10; IL12A group
STAT1 --- STAT2
NFKB1 => IL6; IL23A; IL1B
the complex of STAT2 + STAT1 => IL17D
Mycobacterial trehalose dimycolate -> 104356185 [CLEC4E]/104369087 [CLEC4E]
104356185 [CLEC4E]/104369087 [CLEC4E] --- 116964871 [FCER1G]/122152515 [FCER1G]
D-Mannose -> 104356185 [CLEC4E]/104369087 [CLEC4E]
the complex of CARD9 + BCL10 + 104366666 [MALT1] group -> CHUK/IKBKB
the complex of CARD9 + BCL10 + 104366666 [MALT1] group -> PIK3CD group (PIK3CD, PIK3CB, PIK3CA, PIK3R1, PIK3R2, 104366887 [PIK3R1_2_3]) (indirect effect)
PIK3CD group -> AKT2/AKT3/AKT1 (indirect effect)
AKT2/AKT3/AKT1 -> MDM2 (phosphorylation)
CHUK/IKBKB phosphorylates NFKBIA
NFKBIA -+- NFKB1
MDM2 --- IRF1
NFKB1 => IL10; 104364289 [CCL17]/104364298 [CCL17]
NFKB1 =| IL6; IL12A group; IL23A
the complex of MDM2 + IRF1 =| IL12A group
the complex of CARD9 + BCL10 + 104366666 [MALT1] group -> CHUK/IKBKB
NFKB1 => IL6; IL23A; IL12A group; IL1B
NFATC1/NFATC2/NFATC3 => IL17D

Genes:
LSP1 (104359811): lymphocyte-specific protein 1 isoform X1 [K14957]
HRAS (104365067): GTPase HRas [K02833]
KRAS (104360689): GTPase KRas [K07827]
NRAS (104364594): GTPase NRas [K07828]
MRAS (104369105): ras-related protein M-Ras [K07831]
RRAS2 (104358867): ras-related protein R-Ras2 isoform X1 [K07830]
RAF1 (104365731): RAF proto-oncogene serine/threonine-protein kinase isoform X1 [K04366; EC 2.7.11.1]
RELB (116962290): transcription factor RelB isoform X1 [K09253]
IL12A (104361192): interleukin-12 subunit alpha [K05406]
IL12B (104362597): LOW QUALITY PROTEIN: interleukin-12 subunit beta [K05425]
116964903: LOW QUALITY PROTEIN: interleukin-12 subunit beta-like [K05425]
122154921: interleukin-12 subunit beta-like [K05425]
IL1B (104368503): interleukin-1 beta isoform X2 [K04519]
SYK (104362681): tyrosine-protein kinase SYK isoform X1 [K05855; EC 2.7.10.2]
PTPN11 (104359108): tyrosine-protein phosphatase non-receptor type 11 isoform X1 [K07293; EC 3.1.3.48]
104368318: tyrosine-protein phosphatase non-receptor type 11 [K07293; EC 3.1.3.48]
MAP3K14 (104367810): mitogen-activated protein kinase kinase kinase 14 [K04466; EC 2.7.11.25]
CHUK (104364060): inhibitor of nuclear factor kappa-B kinase subunit alpha isoform X1 [K04467; EC 2.7.11.10]
NFKB2 (104359202): nuclear factor NF-kappa-B p100 subunit isoform X1 [K04469]
PLCG2 (104357329): 1-phosphatidylinositol 4,5-bisphosphate phosphodiesterase gamma-2 isoform X1 [K05859; EC 3.1.4.11]
ITPR1 (104364086): inositol 1,4,5-trisphosphate receptor type 1 isoform X1 [K04958]
ITPR2 (104360363): LOW QUALITY PROTEIN: inositol 1,4,5-trisphosphate receptor type 2 [K04959]
ITPR3 (104366224): inositol 1,4,5-trisphosphate receptor type 3 [K04960]
CALML4 (104355509): calmodulin-like protein 4 [K02183]
CALM1 (104358913): calmodulin-1 [K02183]
CALM2 (104359068): calmodulin-2 [K02183]
116960114: calmodulin, striated muscle [K02183]
CALM3 (116965963): calmodulin-3 isoform X1 [K02183]
PPP3CA (104359234): serine/threonine-protein phosphatase 2B catalytic subunit alpha isoform isoform X1 [K04348; EC 3.1.3.16]
PPP3CC (104365132): serine/threonine-protein phosphatase 2B catalytic subunit gamma isoform isoform X1 [K04348; EC 3.1.3.16]
PPP3CB (104367521): serine/threonine-protein phosphatase 2B catalytic subunit beta isoform isoform X1 [K04348; EC 3.1.3.16]
PPP3R1 (104367366): calcineurin subunit B type 1 isoform X1 [K06268]
NFATC1 (104360949): nuclear factor of activated T-cells, cytoplasmic 1 isoform X1 [K04446]
NFATC2 (104359209): nuclear factor of activated T-cells, cytoplasmic 2 isoform X1 [K17332]
NFATC3 (104356189): nuclear factor of activated T-cells, cytoplasmic 3 isoform X1 [K17333]
104359387: interleukin-15-like [K05429]
IL10 (104369339): interleukin-10 [K05443]
EGR2 (116961990): E3 SUMO-protein ligase EGR2 [K12496]
EGR3 (116962173): early growth response protein 3 isoform X1 [K12497]
PTGS2 (104357859): prostaglandin G/H synthase 2 [K11987; EC 1.14.99.1]
PRKCD (104365907): protein kinase C delta type isoform X1 [K06068; EC 2.7.11.13]
MAPK1 (104369247): mitogen-activated protein kinase 1 [K04371; EC 2.7.11.24]
NLRP6 (116961604): LOW QUALITY PROTEIN: NACHT, LRR and PYD domains-containing protein 6 [K12800]
104365266: caspase-1 [K01370; EC 3.4.22.36]
CARD9 (104363119): caspase recruitment domain-containing protein 9 isoform X1 [K12794]
BCL10 (104356684): B-cell lymphoma/leukemia 10 [K07368]
104366666: mucosa-associated lymphoid tissue lymphoma translocation protein 1 isoform X1 [K07369; EC 3.4.22.-]
104367396: mucosa-associated lymphoid tissue lymphoma translocation protein 1-like [K07369; EC 3.4.22.-]
116964191: LOW QUALITY PROTEIN: mucosa-associated lymphoid tissue lymphoma translocation protein 1-like [K07369; EC 3.4.22.-]
122154656: mucosa-associated lymphoid tissue lymphoma translocation protein 1-like isoform X1 [K07369; EC 3.4.22.-]
104356172: caspase-8 isoform X1 [K04398; EC 3.4.22.61]
CASP8 (104357512): caspase-8 [K04398; EC 3.4.22.61]
IKBKB (104360558): inhibitor of nuclear factor kappa-B kinase subunit beta [K07209; EC 2.7.11.10]
NFKBIA (104367877): NF-kappa-B inhibitor alpha [K04734]
NFKB1 (104361220): nuclear factor NF-kappa-B p105 subunit isoform X1 [K02580]
IL6 (104367691): interleukin-6 [K05405]
IL23A (116963076): interleukin-23 subunit alpha [K05426]
MAPK13 (104361916): mitogen-activated protein kinase 13 [K04441; EC 2.7.11.24]
MAPK11 (104363966): mitogen-activated protein kinase 11 isoform X1 [K04441; EC 2.7.11.24]
MAPK14 (104367240): mitogen-activated protein kinase 14 isoform X1 [K04441; EC 2.7.11.24]
MAPK12 (104367347): mitogen-activated protein kinase 12 isoform X2 [K04441; EC 2.7.11.24]
MAPK9 (104360918): mitogen-activated protein kinase 9 isoform X1 [K04440; EC 2.7.11.24]
MAPK10 (104365312): mitogen-activated protein kinase 10 isoform X5 [K04440; EC 2.7.11.24]
MAPK8 (104368953): mitogen-activated protein kinase 8 isoform X1 [K04440; EC 2.7.11.24]
JUN (104356824): transcription factor AP-1 [K04448]
CBLB (104361189): E3 ubiquitin-protein ligase CBL-B isoform X1 [K22517; EC 2.3.2.27]
116964871: high affinity immunoglobulin epsilon receptor subunit gamma isoform X1 [K07983]
122152515: high affinity immunoglobulin epsilon receptor subunit gamma-like isoform X1 [K07983]
104364152: hepatic lectin-like [K06563]
ARHGEF12 (104358738): rho guanine nucleotide exchange factor 12 isoform X1 [K07532]
RHOA (104363498): transforming protein RhoA [K04513]
PAK1 (104368279): serine/threonine-protein kinase PAK 1 [K04409; EC 2.7.11.1]
KSR1 (104357204): kinase suppressor of Ras 1 isoform X1 [K14958]
PLK3 (104369409): serine/threonine-protein kinase PLK3 [K08862; EC 2.7.11.21]
SRC (116964309): proto-oncogene tyrosine-protein kinase Src isoform X1 [K05704; EC 2.7.10.2]
IKBKE (116965580): inhibitor of nuclear factor kappa-B kinase subunit epsilon isoform X1 [K07211; EC 2.7.11.10]
STAT1 (104362790): signal transducer and activator of transcription 1-alpha/beta [K11220]
STAT2 (116963079): signal transducer and activator of transcription 2 isoform X1 [K11221]
IL17D (122153458): interleukin-17D [K05492]
CYLD (104362690): ubiquitin carboxyl-terminal hydrolase CYLD isoform X1 [K08601; EC 3.4.19.12]
104365962: ubiquitin carboxyl-terminal hydrolase CYLD isoform X1 [K08601; EC 3.4.19.12]
122152634: ubiquitin carboxyl-terminal hydrolase CYLD-like isoform X1 [K08601; EC 3.4.19.12]
104364289: C-C motif chemokine 3-like [K21083]
104364298: C-C motif chemokine 22 [K21083]
MAPKAPK2 (104362712): MAP kinase-activated protein kinase 2 [K04443; EC 2.7.11.1]
104356185: C-type lectin domain family 4 member A [K10059]
104369087: C-type lectin domain family 4 member E [K10059]
PIK3CD (104363242): phosphatidylinositol 4,5-bisphosphate 3-kinase catalytic subunit delta isoform isoform X1 [K00922; EC 2.7.1.153]
PIK3CB (104365341): phosphatidylinositol 4,5-bisphosphate 3-kinase catalytic subunit beta isoform isoform X1 [K00922; EC 2.7.1.153]
PIK3CA (104366230): phosphatidylinositol 4,5-bisphosphate 3-kinase catalytic subunit alpha isoform [K00922; EC 2.7.1.153]
PIK3R1 (104363088): phosphatidylinositol 3-kinase regulatory subunit alpha isoform X2 [K02649]
PIK3R2 (104365196): phosphatidylinositol 3-kinase regulatory subunit beta isoform X1 [K02649]
104366887: phosphatidylinositol 3-kinase regulatory subunit gamma isoform X2 [K02649]
AKT2 (104357493): RAC-beta serine/threonine-protein kinase isoform X1 [K04456; EC 2.7.11.1]
AKT3 (104361022): RAC-gamma serine/threonine-protein kinase isoform X1 [K04456; EC 2.7.11.1]
AKT1 (104367009): RAC-alpha serine/threonine-protein kinase [K04456; EC 2.7.11.1]
MDM2 (104361188): E3 ubiquitin-protein ligase Mdm2 isoform X2 [K06643; EC 2.3.2.27]
IRF1 (104360225): interferon regulatory factor 1 [K09444]
